# Arginine biosynthesis - Benincasa hispida (wax gourd)
KEGG pathway bhj00220
Organism: Benincasa hispida (wax gourd) (Eukaryotes > Plants > Eudicots > Cucumber family)
Derived from the reference map by orthology, which does not show that the pathway is active here.
Class: Metabolism > Amino acid metabolism

Ornithine biosynthesis, glutamate => ornithine (module M00028, complete in this genome)
1) L-Glutamate => N-Acetyl-L-glutamate. Acetyl-CoA + L-Glutamate <=> CoA + N-Acetyl-L-glutamate (R00259, EC 2.3.1.1). Catalysed by glutamate N-acetyltransferase / amino-acid N-acetyltransferase: 120090338; amino-acid N-acetyltransferase: 120072981.
2) N-Acetyl-L-glutamate => N-Acetyl-L-glutamate 5-phosphate. ATP + N-Acetyl-L-glutamate <=> ADP + N-Acetyl-L-glutamate 5-phosphate (R02649, EC 2.7.2.8). Catalysed by acetylglutamate kinase: NAGK (120076703).
3) N-Acetyl-L-glutamate 5-phosphate => N-Acetyl-L-glutamate 5-semialdehyde. N-Acetyl-L-glutamate 5-semialdehyde + Orthophosphate + NADP+ <=> N-Acetyl-L-glutamate 5-phosphate + NADPH + H+ (R03443, EC 1.2.1.38). Catalysed by N-acetyl-gamma-glutamyl-phosphate reductase: 120088378.
4) N-Acetyl-L-glutamate 5-semialdehyde => N-Acetylornithine. N-Acetylornithine + 2-Oxoglutarate <=> N-Acetyl-L-glutamate 5-semialdehyde + L-Glutamate (R02283, EC 2.6.1.11). Catalysed by acetylornithine aminotransferase: WIN1 (120085650).
5) N-Acetylornithine => L-Ornithine. N-Acetylornithine + H2O <=> Acetate + L-Ornithine (R00669, EC 3.5.1.14, 3.5.1.16). Catalysed by acetylornithine deacetylase: 120078764, 120077681, 120078212; aminoacylase: AQI (120069053), 120071486. Alternatively: N-Acetylornithine + L-Glutamate <=> L-Ornithine + N-Acetyl-L-glutamate (R02282, EC 2.3.1.35). Catalysed by glutamate N-acetyltransferase / amino-acid N-acetyltransferase: 120090338.

Arginine biosynthesis, ornithine => arginine (module M00844, complete in this genome)
1) Carbamoyl phosphate + L-Ornithine => L-Citrulline. Carbamoyl phosphate + L-Ornithine <=> Orthophosphate + L-Citrulline (R01398, EC 2.1.3.3). Catalysed by ornithine carbamoyltransferase: OTC (120086832).
2) L-Citrulline + L-Aspartate => N-(L-Arginino)succinate. ATP + L-Citrulline + L-Aspartate <=> AMP + Diphosphate + N-(L-Arginino)succinate (R01954, EC 6.3.4.5). Catalysed by argininosuccinate synthase: 120070317, 120071256, 120083827.
3) N-(L-Arginino)succinate => L-Arginine + Fumarate. N-(L-Arginino)succinate <=> Fumarate + L-Arginine (R01086, EC 4.3.2.1). Catalysed by argininosuccinate lyase: 120087331, 120076354.

Ornithine-ammonia cycle (module M00978, partly present)
1) Ammonia => L-Glutamine. ATP + L-Glutamate + Ammonia <=> ADP + Orthophosphate + L-Glutamine (R00253, EC 6.3.1.2). Catalysed by glutamine synthetase: GS2 (120091265), 120068527, 120070260, 120087112.
2) L-Glutamine => Carbamoyl phosphate. 2 ATP + L-Glutamine + HCO3- + H2O <=> 2 ADP + Orthophosphate + L-Glutamate + Carbamoyl phosphate (R00575, EC 6.3.5.5). Catalysed by carbamoyl-phosphate synthase large subunit: CARB (120086592); carbamoyl-phosphate synthase small subunit: CARA (120082203).
3) Carbamoyl phosphate => L-Citrulline. Reaction R01398 (OTC), as in step 1 of module M00844.
4) L-Citrulline => N-(L-Arginino)succinate. Reaction R01954 (120070317, 120071256, 120083827), as in step 2 of module M00844.
5) N-(L-Arginino)succinate => L-Arginine. Reaction R01086 (120087331, 120076354), as in step 3 of module M00844.
6) L-Arginine => CO2 + Ammonia. Reaction R13308. No gene is listed for this step.

Further reactions
- N-Acetyl-L-citrulline => L-Citrulline. N-Acetyl-L-citrulline + H2O <=> Acetate + L-Citrulline (R09107, EC 3.5.1.16). Catalysed by acetylornithine deacetylase: 120078764, 120077681, 120078212.
- L-Arginine => L-Ornithine + Urea. L-Arginine + H2O <=> L-Ornithine + Urea (R00551, EC 3.5.3.1). Catalysed by arginase: 120068041, 120092682.
- L-Glutamate <=> Ammonia. L-Glutamate + NAD+ + H2O <=> 2-Oxoglutarate + Ammonia + NADH + H+ (R00243, EC 1.4.1.3). Catalysed by glutamate dehydrogenase (NAD(P)+): 120067746, 120071931, 120073253.
- L-Glutamate <=> Ammonia. L-Glutamate + NADP+ + H2O <=> 2-Oxoglutarate + Ammonia + NADPH + H+ (R00248, EC 1.4.1.3, 1.4.1.4). Catalysed by glutamate dehydrogenase (NAD(P)+): 120067746, 120071931, 120073253; glutamate dehydrogenase (NADP+): 120081710.
- L-Arginine <=> L-Citrulline. 2 L-Arginine + 4 Oxygen + 3 NADPH + 3 H+ <=> 2 Nitric oxide + 2 L-Citrulline + 3 NADP+ + 4 H2O (R00557, EC 1.14.13.39). Catalysed by nitric oxide-associated protein 1, plant: NOA1 (120068223).
- L-Glutamine => Ammonia. L-Glutamine + H2O <=> L-Glutamate + Ammonia (R00256, EC 6.3.5.5). Catalysed by carbamoyl-phosphate synthase large subunit: CARB; carbamoyl-phosphate synthase small subunit: CARA.
- Urea => Ammonia + HCO3-. Urea + 2 H2O <=> HCO3- + 2 Ammonia (R13420, EC 3.5.1.5). Catalysed by urease: URE (120081349).
- 2-Oxoglutarate => L-Glutamate. L-Alanine + 2-Oxoglutarate <=> Pyruvate + L-Glutamate (R00258, EC 2.6.1.2). Catalysed by alanine transaminase: 120085829, ALAAT2 (120087137); glutamate--glyoxylate aminotransferase: 120081674, 120081935, 120076884.
- 2-Oxoglutarate => L-Glutamate. L-Aspartate + 2-Oxoglutarate <=> Oxaloacetate + L-Glutamate (R00355, EC 2.6.1.1). Catalysed by aspartate aminotransferase, chloroplastic: ASP5 (120074959); aspartate aminotransferase, cytoplasmic: ASP3 (120085573); aspartate aminotransferase, mitochondrial: 120073366, ASP1 (120077890).

Modules complete in this genome
- Ornithine biosynthesis, glutamate => ornithine (M00028)
- Arginine biosynthesis, ornithine => arginine (M00844)
